Organism: Brassica rapa ssp. Pekinensis
Source: ChinesecabbageCyc enzyme list, placed on PMN pathways by enzyme name (computationally predicted pathway/genome database)

Reactions in order:
1. L-glutamine + H2O => L-glutamate + ammonia + H+ (EC 3.5.1.38, 3.5.1.2)
   enzyme: glutaminase, encoded by BRAA10G018330.3.5C
2. L-glutamate + ATP => γ-L-glutamyl 5-phosphate + ADP (EC 2.7.2.11)
   enzyme: glutamate 5-kinase, encoded by BRAA03G021010.3.5C, BRAA04G004810.3.5C, BRAA09G048300.3.5C, BRAA04G029140.3.5C, BRAA05G006190.3.5C
3. γ-L-glutamyl 5-phosphate + NADPH + H+ => L-glutamate 5-semialdehyde + phosphate + NADP+ (EC 1.2.1.41)
   enzyme: glutamate-5-semialdehyde dehydrogenase, encoded by BRAA03G021010.3.5C, BRAA04G004810.3.5C, BRAA09G048300.3.5C, BRAA04G029140.3.5C, BRAA05G006190.3.5C
4. an electron-transfer quinone + L-proline [in] => an electron-transfer quinol + H+ [in] + (S)-1-pyrroline-5-carboxylate [in] (EC 1.5.5.2; location: inner membrane (sensu Gram-negative Bacteria))
   enzyme: proline dehydrogenase, encoded by BRAA09G004170.3.5C, BRAA04G011970.3.5C, BRAA06G037410.3.5C, BRAA02G040870.3.5C
5. H+ + H2O + (S)-1-pyrroline-5-carboxylate <=> L-glutamate 5-semialdehyde (spontaneous)
6. L-glutamate + L-glutamate 5-semialdehyde => L-ornithine + 2-oxoglutarate (EC 2.6.1.13)
   enzyme: ornithine aminotransferase, encoded by BRAA09G022510.3.5C, BRAA09G022520.3.5C, BRAA06G043480.3.5C
   follows step 3
7. H2O + L-arginine => urea + L-ornithine (EC 3.5.3.1)
   enzyme: arginase, encoded by BRAA03G026980.3.5C
8. L-ornithine + carbamoyl phosphate <=> H+ + L-citrulline + phosphate (EC 2.1.3.3)
   enzyme: ornithine carbamoyltransferase, encoded by BRAA07G028870.3.5C, BRAA02G023500.3.5C
   follows step 6

Genes (16): BRAA10G018330.3.5C, BRAA03G021010.3.5C, BRAA04G004810.3.5C, BRAA09G048300.3.5C, BRAA04G029140.3.5C, BRAA05G006190.3.5C, BRAA09G004170.3.5C, BRAA04G011970.3.5C, BRAA06G037410.3.5C, BRAA02G040870.3.5C, BRAA09G022510.3.5C, BRAA09G022520.3.5C, BRAA06G043480.3.5C, BRAA03G026980.3.5C, BRAA07G028870.3.5C, BRAA02G023500.3.5C

Pathway name: L-citrulline biosynthesis

Identifier: CITRULBIO-PWY
Pathway class: L-citrulline Biosynthesis
Linked pathways: L-proline -> L-proline biosynthesis I; L-glutamine -> L-glutamine biosynthesis I
Evidence in the reference record: computational

Summary (from the reference record of this pathway):
General Information: L-citrulline is a non-standard amino acid that is not normally incorporated into proteins during protein synthesis. The name citrulline was coined in 1930 from Citrullus lanatus var lanatus, the Latin name of the watermelon, from which it was first isolated. Citrulline might be an import metabolite involved in the shuttling of nitrogen between the mitochondrion and chloroplast. The existence of an ornithine-citrulline shuttle has been speculated. This shuttle would allow the safe transport of the toxic metabolite ammonia in the form of amino acids. The ornithine-citrulline shuttle also provides a means for the transport of carbon dioxide from mitochondria to plastids [PMID 16143558]. L-ornithine is an important precursor in the biosynthesis of polyamines. Note on the pathway's relevance in Arabidopsis: To the best of our knowledge, the pathway presented here has not been confirmed although all the steps of which it is composed have enzymes associated to them (experimentally demonstrated or not). For this reason, we have kept this pathway in the database until further evidence proves or disprove its existence. In plants, the conversion of L-glutamate to L-glutamate-5-semialdehyde is catalyzed by a bifunctional enzyme, δ1-pyrroline-5-carboxylate synthetase, that has both γ-glutamyl kinase and γ-glutamyl phosphate reductase activities [PMID 9223347].
